Cationic antimicrobial peptide (CAMP) resistance - Dechloromonas aquae
KEGG pathway daj01503
Organism: Dechloromonas aquae (Prokaryotes > Bacteria > Betaproteobacteria > Dechloromonas)
Derived from the reference map by orthology, which does not show that the pathway is active here.
Only part of this genome's gene assignments is listed here.
Class: Human Diseases > Drug resistance: antimicrobial

Interactions and regulation (reference wiring, genes placed by orthology):
* lpxA activates KDO2-lipid A.

Genes:
* lpxA (VX159_09800): UDP-N-acetylglucosamine acyltransferase [K00677; EC 2.3.1.129]
* VX159_11125: N-acetylmuramoyl-L-alanine amidase [K01448; EC 3.5.1.28]
* VX159_09995: TolC family protein [K12340]
